Membrane Lipid Metabolism in Agromyces aureus AR33
Subsystem of EMBL GEMs Agromyces aureus AR33, a genome-scale metabolic model of Agromyces aureus AR33. It holds 52 reactions and 18 genes.
The model file names no subsystems; reactions are grouped by the subsystem or pathway that their identifiers have in BiGG, VMH, KEGG or MetaCyc, so a group may be only a fragment of its pathway.

1. Acyl-CoA dehydrogenase (butanoyl-CoA) (ACOAD1f), EC 1.3.99.3
   Butanoyl-CoA + FAD <-> Crotonoyl-CoA + FADH2  (cytosol)
   Genes: WP_067874247.1

2. 3-hydroxyacyl-CoA dehydratase (3-hydroxybutanoyl-CoA) (ECOAH1), EC 4.2.1.55
   (S)-3-Hydroxybutanoyl-CoA <-> Crotonoyl-CoA + H2O  (cytosol)
   Genes: WP_067875021.1 or WP_067875969.1 or WP_067879817.1 or WP_067880317.1 or WP_084003440.1

3. Acyl-CoA dehydrogenase (hexanoyl-CoA) (ACOAD2f), EC 1.3.99.3
   FAD + Hexanoyl-CoA (n-C6:0CoA) <-> FADH2 + Trans-Hex-2-enoyl-CoA  (cytosol)
   Genes: WP_067874247.1

4. 3-hydroxyacyl-CoA dehydratase (3-hydroxyhexanoyl-CoA) (ECOAH2), EC 4.2.1.74
   (S)-3-Hydroxyhexanoyl-CoA <-> H2O + Trans-Hex-2-enoyl-CoA  (cytosol)
   Genes: WP_067875021.1 or WP_067875969.1 or WP_067879817.1 or WP_067880317.1 or WP_084003440.1

5. Acyl-CoA dehydrogenase (octanoyl-CoA) (ACOAD3f), EC 1.3.99.3
   FAD + Octanoyl-CoA (n-C8:0CoA) <-> FADH2 + Trans-Oct-2-enoyl-CoA  (cytosol)
   Genes: WP_067874247.1

6. 3-hydroxyacyl-CoA dehydratase (3-hydroxyoctanoyl-CoA) (ECOAH3), EC 4.2.1.74
   (S)-3-Hydroxyoctanoyl-CoA <-> H2O + Trans-Oct-2-enoyl-CoA  (cytosol)
   Genes: WP_067875021.1 or WP_067875969.1 or WP_067879817.1 or WP_067880317.1 or WP_084003440.1

7. Acyl-CoA dehydrogenase (dodecanoyl-CoA) (ACOAD5f), EC 1.3.99.3
   Dodecanoyl-CoA (n-C12:0CoA) + FAD -> Trans-Dodec-2-enoyl-CoA + FADH2  (cytosol)
   Genes: WP_067874247.1

8. 3-hydroxyacyl-CoA dehydratase (3-hydroxydodecanoyl-CoA) (ECOAH5), EC 4.2.1.74
   (S)-3-Hydroxydodecanoyl-CoA <-> Trans-Dodec-2-enoyl-CoA + H2O  (cytosol)
   Genes: WP_067875021.1 or WP_067875969.1 or WP_067879817.1 or WP_067880317.1 or WP_084003440.1

9. Acyl-CoA dehydrogenase (tetradecanoyl-CoA) (ACOAD6f), EC 1.3.99.3
   FAD + Tetradecanoyl-CoA (n-C14:0CoA) <-> FADH2 + Trans-Tetradec-2-enoyl-CoA  (cytosol)
   Genes: WP_067874247.1

10. 3-cis-2-trans-enoyl-CoA isomerase (CTECOAI6), EC 5.3.3.8
   Tetradecenoyl-CoA (n-C14:1CoA) <-> Trans-Tetradec-2-enoyl-CoA  (cytosol)
   Genes: WP_067875021.1 or WP_067879817.1 or WP_067880317.1 or WP_084003440.1

11. 3-hydroxyacyl-CoA dehydratase (3-hydroxytetradecanoyl-CoA) (ECOAH6), EC 4.2.1.74
   (S)-3-Hydroxytetradecanoyl-CoA <-> H2O + Trans-Tetradec-2-enoyl-CoA  (cytosol)
   Genes: WP_067875021.1 or WP_067875969.1 or WP_067879817.1 or WP_067880317.1 or WP_084003440.1

12. Acyl-CoA dehydrogenase (octadecanoyl-CoA) (ACOAD8f)
   FAD + Stearoyl-CoA (n-C18:0CoA) <-> FADH2 + Trans-Octadec-2-enoyl-CoA  (cytosol)
   Genes: WP_067874247.1

13. 3-cis-2-trans-enoyl-CoA isomerase (CTECOAI8), EC 5.3.3.8
   Octadecenoyl-CoA (n-C18:1CoA) <-> Trans-Octadec-2-enoyl-CoA  (cytosol)
   Genes: WP_067875021.1 or WP_067879817.1 or WP_067880317.1 or WP_084003440.1

14. 3-hydroxyacyl-CoA dehydratase (3-hydroxyoctadecanoyl-CoA) (ECOAH8), EC 4.2.1.134
   (S)-3-Hydroxyoctadecanoyl-CoA <-> H2O + Trans-Octadec-2-enoyl-CoA  (cytosol)
   Genes: WP_067875021.1 or WP_067875969.1 or WP_067879817.1 or WP_067880317.1 or WP_084003440.1

15. 3-cis-2-trans-enoyl-CoA isomerase (CTECOAI7), EC 5.3.3.8
   Hexadecenoyl-CoA (n-C16:1CoA) <-> Trans-Hexadec-2-enoyl-CoA  (cytosol)
   Genes: WP_067875021.1 or WP_067879817.1 or WP_067880317.1 or WP_084003440.1

16. Acyl-CoA dehydrogenase (hexadecanoyl-CoA) (ACOAD7f), EC 1.3.99.3
   FAD + Palmitoyl-CoA (n-C16:0CoA) <-> FADH2 + Trans-Hexadec-2-enoyl-CoA  (cytosol)
   Genes: WP_067874247.1

17. 3-hydroxyacyl-CoA dehydratase (3-hydroxyhexadecanoyl-CoA) (ECOAH7), EC 4.2.1.74
   (S)-3-Hydroxyhexadecanoyl-CoA <-> H2O + Trans-Hexadec-2-enoyl-CoA  (cytosol)
   Genes: WP_067875021.1 or WP_067875969.1 or WP_067879817.1 or WP_067880317.1 or WP_084003440.1

18. Acetyl-CoA C-acetyltransferase (ACACT1r), EC 2.3.1.9
   2 Acetyl-CoA <-> Acetoacetyl-CoA + CoA  (cytosol)
   Genes: WP_067875331.1 or WP_067877974.1 or WP_067878592.1 or WP_067879820.1 or WP_067881893.1

19. 3-hydroxyacyl-CoA dehydrogenase (acetoacetyl-CoA) (HACD1), EC 1.1.1.35
   Acetoacetyl-CoA + H+ + NADH <-> (S)-3-Hydroxybutanoyl-CoA + NAD+  (cytosol)
   Genes: WP_067875969.1 or WP_067879445.1 or WP_084003590.1

20. 3-hydroxyacyl-CoA dehydrogenase (acetoacetyl-CoA) (HACD1i), EC 1.1.1.35
   (S)-3-Hydroxybutanoyl-CoA + NAD+ -> Acetoacetyl-CoA + H+ + NADH  (cytosol)
   Genes: WP_067875969.1 or WP_067878589.1

21. 3-ketoacyl-CoA thiolase (KAT1), EC 2.3.1.9
   Acetoacetyl-CoA + CoA -> 2 Acetyl-CoA  (cytosol)
   Genes: WP_067875972.1 or WP_067878592.1

22. Acetyl-CoA C-acyltransferase (butanoyl-CoA) (r) (ACACT2r), EC 2.3.1.9
   Acetyl-CoA + Butanoyl-CoA <-> 3-Oxohexanoyl-CoA + CoA  (cytosol)
   Genes: WP_067878592.1 or WP_067881893.1

23. 3-hydroxyacyl-CoA dehydrogenase (3-oxohexanoyl-CoA) (HACD2), EC 1.1.1.35
   3-Oxohexanoyl-CoA + H+ + NADH <-> (S)-3-Hydroxyhexanoyl-CoA + NAD+  (cytosol)
   Genes: WP_067875969.1 or WP_067879445.1 or WP_084003590.1

24. 3-hydroxyacyl-CoA dehydrogenase (3-oxohexanoyl-CoA) (HACD2i), EC 1.1.1.35
   (S)-3-Hydroxyhexanoyl-CoA + NAD+ -> 3-Oxohexanoyl-CoA + H+ + NADH  (cytosol)
   Genes: WP_067875969.1 or WP_067878589.1

25. Acetyl-CoA C-acyltransferase (hexanoyl-CoA) (r) (ACACT3r), EC 2.3.1.9
   Acetyl-CoA + Hexanoyl-CoA (n-C6:0CoA) <-> 3-Oxooctanoyl-CoA + CoA  (cytosol)
   Genes: WP_067878592.1 or WP_067881893.1

26. 3-hydroxyacyl-CoA dehydrogenase (3-oxooctanoyl-CoA) (HACD3), EC 1.1.1.35
   3-Oxooctanoyl-CoA + H+ + NADH <-> (S)-3-Hydroxyoctanoyl-CoA + NAD+  (cytosol)
   Genes: WP_067875969.1 or WP_067879445.1 or WP_084003590.1

27. 3-hydroxyacyl-CoA dehydrogenase (3-oxooctanoyl-CoA) (HACD3i), EC 1.1.1.35
   (S)-3-Hydroxyoctanoyl-CoA + NAD+ -> 3-Oxooctanoyl-CoA + H+ + NADH  (cytosol)
   Genes: WP_067875969.1 or WP_067878589.1

28. Acetyl-CoA C-acyltransferase (octanoyl-CoA) (r) (ACACT4r), EC 2.3.1.9
   Acetyl-CoA + Octanoyl-CoA (n-C8:0CoA) <-> 3-Oxodecanoyl-CoA + CoA  (cytosol)
   Genes: WP_067878592.1 or WP_067881893.1

29. 3-hydroxyacyl-CoA dehydrogenase (3-oxodecanoyl-CoA) (HACD4), EC 1.1.1.35
   3-Oxodecanoyl-CoA + H+ + NADH <-> (S)-3-Hydroxydecanoyl-CoA + NAD+  (cytosol)
   Genes: WP_067875969.1 or WP_067879445.1 or WP_084003590.1

30. 3-hydroxyacyl-CoA dehydratase (3-hydroxydecanoyl-CoA) (ECOAH4), EC 4.2.1.74
   (S)-3-Hydroxydecanoyl-CoA <-> Trans-Dec-2-enoyl-CoA + H2O  (cytosol)
   Genes: WP_067875021.1 or WP_067875969.1 or WP_067879817.1 or WP_067880317.1 or WP_084003440.1

31. Acyl-CoA dehydrogenase (decanoyl-CoA) (ACOAD4f), EC 1.3.99.3
   Decanoyl-CoA (n-C10:0CoA) + FAD <-> Trans-Dec-2-enoyl-CoA + FADH2  (cytosol)
   Genes: WP_067874247.1

32. 3-hydroxyacyl-CoA dehydrogenase (3-oxodecanoyl-CoA) (HACD4i), EC 1.1.1.35
   (S)-3-Hydroxydecanoyl-CoA + NAD+ -> 3-Oxodecanoyl-CoA + H+ + NADH  (cytosol)
   Genes: WP_067875969.1 or WP_067878589.1

33. Acetyl-CoA C-acyltransferase (dodecanoyl-CoA) (r) (ACACT6r), EC 2.3.1.9
   Acetyl-CoA + Dodecanoyl-CoA (n-C12:0CoA) <-> 3-Oxotetradecanoyl-CoA + CoA  (cytosol)
   Genes: WP_067878592.1 or WP_067881893.1

34. 3-hydroxyacyl-CoA dehydrogenase (3-oxotetradecanoyl-CoA) (HACD6), EC 1.1.1.35
   3-Oxotetradecanoyl-CoA + H+ + NADH <-> (S)-3-Hydroxytetradecanoyl-CoA + NAD+  (cytosol)
   Genes: WP_067875969.1 or WP_067879445.1 or WP_084003590.1

35. 3-hydroxyacyl-CoA dehydrogenase (3-oxotetradecanoyl-CoA) (HACD6i), EC 1.1.1.35
   (S)-3-Hydroxytetradecanoyl-CoA + NAD+ -> 3-Oxotetradecanoyl-CoA + H+ + NADH  (cytosol)
   Genes: WP_067875969.1 or WP_067878589.1

36. Acetyl-CoA C-acyltransferase (tetradecanoyl-CoA) (r) (ACACT7r), EC 2.3.1.9
   Acetyl-CoA + Tetradecanoyl-CoA (n-C14:0CoA) <-> 3-Oxohexadecanoyl-CoA + CoA  (cytosol)
   Genes: WP_067878592.1 or WP_067881893.1

37. 3-hydroxyacyl-CoA dehydrogenase (3-oxohexadecanoyl-CoA) (HACD7), EC 1.1.1.35
   3-Oxohexadecanoyl-CoA + H+ + NADH <-> (S)-3-Hydroxyhexadecanoyl-CoA + NAD+  (cytosol)
   Genes: WP_067875969.1 or WP_067879445.1 or WP_084003590.1

38. 3-hydroxyacyl-CoA dehydrogenase (3-oxohexadecanoyl-CoA) (HACD7i), EC 1.1.1.35
   (S)-3-Hydroxyhexadecanoyl-CoA + NAD+ -> 3-Oxohexadecanoyl-CoA + H+ + NADH  (cytosol)
   Genes: WP_067875969.1 or WP_067878589.1

39. Acetyl-CoA acyltransferase (hexadecanoyl-CoA), (r) (ACACT8r)
   3-Oxooctadecanoyl-CoA + CoA <-> Acetyl-CoA + Palmitoyl-CoA (n-C16:0CoA)  (cytosol)
   Genes: WP_067875972.1 or WP_067878592.1 or WP_067881893.1

40. Acetyl-CoA carboxylase (ACCOAC), EC 6.4.1.2
   Acetyl-CoA + ATP + Bicarbonate -> ADP + H+ + Malonyl-CoA + Phosphate  (cytosol)

41. Malonyl-CoA-ACP transacylase (MCOATA), EC 2.3.1.86
   Acyl carrier protein + Malonyl-CoA <-> CoA + Malonyl-[acyl-carrier protein]  (cytosol)
   Genes: WP_067876595.1

42. Fatty acid biosynthesis (n-C12:0) (C120SN)
   Acetoacetyl-ACP + 14 H+ + 4 Malonyl-[acyl-carrier protein] + 10 NADPH -> 4 Acyl carrier protein + 4 CO2 + Dodecanoyl-ACP (n-C12:0ACP) + 5 H2O + 10 NADP+  (cytosol)

43. Acetyl-CoA ACP transacylase (ACOATA), EC 2.3.1.86
   Acyl carrier protein + Acetyl-CoA <-> Acetyl-ACP + CoA  (cytosol)
   Genes: WP_067876599.1

44. Beta-ketoacyl-ACP synthase (KAS14), EC 2.3.1.86
   Acetyl-ACP + H+ + Malonyl-[acyl-carrier protein] -> Acyl carrier protein + Acetoacetyl-ACP + CO2  (cytosol)
   Genes: WP_067876599.1

45. 3-hydroxy-myristoyl-ACP synthesis (KAS16)
   Dodecanoyl-ACP (n-C12:0ACP) + 2 H+ + Malonyl-[acyl-carrier protein] + NADPH -> (R)-3-Hydroxytetradecanoyl-[acyl-carrier protein] + Acyl carrier protein + CO2 + NADP+  (cytosol)
   Genes: WP_067876599.1 and WP_067879399.1

46. Beta-ketoacyl-ACP synthase (2) (KAS15), EC 2.3.1.180
   Acetyl-CoA + H+ + Malonyl-[acyl-carrier protein] -> Acetoacetyl-ACP + CO2 + CoA  (cytosol)
   Genes: WP_067876599.1

47. Malonyl-ACP decarboxylase (MACPD), EC 4.1.1.87
   H+ + Malonyl-[acyl-carrier protein] -> Acetyl-ACP + CO2  (cytosol)
   Genes: WP_067876599.1

48. Acetyl-CoA C-acyltransferase (decanoyl-CoA) (r) (ACACT5r), EC 2.3.1.9
   3-Oxododecanoyl-CoA + CoA -> Acetyl-CoA + Decanoyl-CoA (n-C10:0CoA)  (cytosol)
   Genes: WP_067878592.1 or WP_067881893.1

49. 3-hydroxyacyl-CoA dehydrogenase (3-oxododecanoyl-CoA) (HACD5), EC 1.1.1.35
   3-Oxododecanoyl-CoA + H+ + NADH <-> (S)-3-Hydroxydodecanoyl-CoA + NAD+  (cytosol)
   Genes: WP_067875969.1 or WP_067879445.1 or WP_084003590.1

50. 3-hydroxyacyl-CoA dehydrogenase (3-oxododecanoyl-CoA) (HACD5i), EC 1.1.1.35
   (S)-3-Hydroxydodecanoyl-CoA + NAD+ -> 3-Oxododecanoyl-CoA + H+ + NADH  (cytosol)
   Genes: WP_067875969.1 or WP_067878589.1

51. 3-hydroxyacyl-CoA dehydrogenase (3-oxooctadecanoyl-CoA), peroxisomal (HACD8), EC 1.1.1.35
   3-Oxooctadecanoyl-CoA + H+ + NADH <-> (S)-3-Hydroxyoctadecanoyl-CoA + NAD+  (cytosol)
   Genes: WP_067875969.1 or WP_067879445.1 or WP_084003590.1

52. 3-hydroxyacyl-CoA dehydrogenase (3-oxooctadecanoyl-CoA) (HACD8i), EC 1.1.1.35
   (S)-3-Hydroxyoctadecanoyl-CoA + NAD+ -> 3-Oxooctadecanoyl-CoA + H+ + NADH  (cytosol)
   Genes: WP_067875969.1